MapMan bin: Photosynthesis > photophosphorylation > photosystem II > assembly > protein-folding catalyst (FKBP20-2)
Species: Hordeum vulgare
Database: MapMan bin assignment (PLAZA 5.0)
Identifier: 1.1.1.3.26
Parent bin: Photosynthesis > photophosphorylation > photosystem II > assembly

Genes assigned to this bin (1):
- Horvu_MOREX_7H01G502800
